Organism: Mus musculus (translated from human by orthology)
Modification: phosphorylation
Evidence: text mining, prediction, high-throughput screens or automatic expansion of pathway diagrams; not curated as such by hand; the effect may be indirect

Proteins and sites reported downstream:
1. Birc5: Thr34 [REACH, Sparser; PMID 29483219]

Upstream protein: Trp53rka